# Amino acid metabolism > biosynthesis > shikimate family > shikimate pathway > 3-dehydroquinate synthase

Organism: Chondrus crispus
Source: MapMan bin assignment (Mercator4 X4, Ensembl Plants 39)

Genes assigned to this bin (3):
- CHC_T00001829001 (hypothetical protein)
- CHC_T00008976001 (3-dehydroquinate synthase)
- CHC_T00009338001 (probable 2-epi-valiolone synthase)

Identifier: 4.1.5.1.2
Parent bin: Amino acid metabolism > biosynthesis > shikimate family > shikimate pathway
